Tryptophan metabolism - Moraxella nasicaprae
KEGG pathway mnc00380
Organism: Moraxella nasicaprae (Prokaryotes > Bacteria > other Gammaproteobacteria > Moraxella)
Genes are placed on KEGG's reference pathway by orthology. The organism may not use every step.
Class: Metabolism > Amino acid metabolism

Reactions:
  3-Hydroxyanthranilate => Cinnavalininate. 2 3-Hydroxyanthranilate + 4 Oxygen <=> Cinnavalininate + 2 Superoxide + 2 Hydrogen peroxide + 2 H+ (R02670, EC 1.11.1.21). Catalysed by catalase-peroxidase: katG (LU297_06765).
  Indole-3-acetaldehyde => Indole-3-acetate. Indole-3-acetaldehyde + NAD+ + H2O <=> Indole-3-acetate + NADH + H+ (R02678, EC 1.2.1.3). Catalysed by aldehyde dehydrogenase (NAD+): LU297_02180.
  2-Oxoadipate => Glutaryl-CoA. 2-Oxoadipate + CoA + NAD+ <=> Glutaryl-CoA + CO2 + NADH + H+ (R01933, EC 1.2.1.-). Catalysed by dihydrolipoyl dehydrogenase: lpdA (LU297_05790); 2-oxoglutarate dehydrogenase E2 component (dihydrolipoamide succinyltransferase): odhB (LU297_05785).
  Crotonoyl-CoA => (S)-3-Hydroxybutanoyl-CoA. (S)-3-Hydroxybutanoyl-CoA <=> Crotonoyl-CoA + H2O (R03026, EC 4.2.1.17). Catalysed by 3-hydroxyacyl-CoA dehydrogenase / enoyl-CoA hydratase / 3-hydroxybutyryl-CoA epimerase / enoyl-CoA isomerase: fadB (LU297_05835).
  (S)-3-Hydroxybutanoyl-CoA => Acetoacetyl-CoA. (S)-3-Hydroxybutanoyl-CoA + NAD+ <=> Acetoacetyl-CoA + NADH + H+ (R01975, EC 1.1.1.35). Catalysed by 3-hydroxyacyl-CoA dehydrogenase / enoyl-CoA hydratase / 3-hydroxybutyryl-CoA epimerase / enoyl-CoA isomerase: fadB.
  Acetoacetyl-CoA => Acetyl-CoA. 2 Acetyl-CoA <=> CoA + Acetoacetyl-CoA (R00238, EC 2.3.1.9). Catalysed by acetyl-CoA C-acetyltransferase: LU297_00735, LU297_01665.
  5-Hydroxyindoleacetaldehyde => 5-Hydroxyindoleacetate. 5-Hydroxyindoleacetaldehyde + NAD+ + H2O <=> 5-Hydroxyindoleacetate + H+ + NADH (R04903, EC 1.2.1.3). Catalysed by aldehyde dehydrogenase (NAD+): LU297_02180.
